Organism: Limosilactobacillus coleohominis 101-4-CHN. Proteins placed by automatic annotation (unreviewed entries).

Sub-pathway: CoA from (R)-pantothenate
Step 1 of 5: pantothenate kinase (EC 2.7.1.33). Genes: coaA (HMPREF0501_01330, C7XX45)
  (R)-pantothenate + ATP = (R)-4'-phosphopantothenate + ADP + H(+) [RHEA:16373]
Step 3 of 5: phosphopantothenoylcysteine decarboxylase (EC 4.1.1.36); phosphopantothenate--cysteine ligase (CTP) (EC 6.3.2.5). Genes: coaBC (HMPREF0501_00419, C7XUQ3)
  N-[(R)-4-phosphopantothenoyl]-L-cysteine + H(+) = (R)-4'-phosphopantetheine + CO2 [RHEA:16793]
  (R)-4'-phosphopantothenate + L-cysteine + CTP = N-[(R)-4-phosphopantothenoyl]-L-cysteine + CMP + diphosphate + H(+) [RHEA:19397]
Step 4 of 5: pantetheine-phosphate adenylyltransferase (EC 2.7.7.3). Genes: coaD (HMPREF0501_00047, C7XTN1)
  (R)-4'-phosphopantetheine + ATP + H(+) = 3'-dephospho-CoA + diphosphate [RHEA:19801]
Step 5 of 5: dephospho-CoA kinase (EC 2.7.1.24). Genes: coaE (HMPREF0501_00557, C7XTH9)
  3'-dephospho-CoA + ATP = ADP + CoA + H(+) [RHEA:18245]

Pathway: coenzyme A biosynthesis (cofactor biosynthesis) in Limosilactobacillus coleohominis 101-4-CHN.
